A KEGG organism pathway
Organism: Hydrogenobacter thermophilus (Prokaryotes > Bacteria > Aquificota > Hydrogenobacter)
Projected from a reference pathway through KEGG orthologs, so not all of it need apply to this organism.

Reaction sequence 1 (genes listed for only part of it):
Step 1: L-Methionine => S-Adenosyl-L-methionine. Orthophosphate + Diphosphate + S-Adenosyl-L-methionine <=> ATP + L-Methionine + H2O (R00177, EC 2.5.1.6). Catalysed by S-adenosylmethionine synthetase: Hydth_1581, Hydth_0607.
Step 2: S-Adenosyl-L-methionine => S-Adenosylmethioninamine. S-Adenosyl-L-methionine + H+ <=> S-Adenosylmethioninamine + CO2 (R00178, EC 4.1.1.50). Catalysed by S-adenosylmethionine decarboxylase: Hydth_0681.
Step 3: S-Adenosylmethioninamine => 5'-Methylthioadenosine. S-Adenosylmethioninamine + Putrescine <=> 5'-Methylthioadenosine + Spermidine (R01920, EC 2.5.1.16). Catalysed by spermidine synthase: Hydth_0746.
Step 4: 5'-Methylthioadenosine => 5-Methylthio-D-ribose. Reaction R01401. No gene is listed for this step.
Step 5: 5-Methylthio-D-ribose => S-Methyl-5-thio-D-ribose 1-phosphate. Reaction R04143. No gene is listed for this step.
Alternative to steps 4-5: 5'-Methylthioadenosine => S-Methyl-5-thio-D-ribose 1-phosphate. 5'-Methylthioadenosine + Orthophosphate <=> Adenine + S-Methyl-5-thio-D-ribose 1-phosphate (R01402, EC 2.4.2.28). Catalysed by purine-nucleoside/S-methyl-5'-thioadenosine phosphorylase / adenosine deaminase: Hydth_1570.
Step 6: S-Methyl-5-thio-D-ribose 1-phosphate <=> S-Methyl-5-thio-D-ribulose 1-phosphate (R04420, EC 5.3.1.23). Catalysed by methylthioribose-1-phosphate isomerase: Hydth_0750.
Step 7: S-Methyl-5-thio-D-ribulose 1-phosphate => 2,3-Diketo-5-methylthiopentyl-1-phosphate. S-Methyl-5-thio-D-ribulose 1-phosphate <=> 2,3-Diketo-5-methylthiopentyl-1-phosphate + H2O (R07392, EC 4.2.1.109). Catalysed by methylthioribulose-1-phosphate dehydratase: Hydth_1073.
Step 8: 2,3-Diketo-5-methylthiopentyl-1-phosphate => 2-Hydroxy-3-keto-5-methylthiopentenyl-1-phosphate. Reaction R07393. No gene is listed for this step.
Step 9: 2-Hydroxy-3-keto-5-methylthiopentenyl-1-phosphate => 1,2-Dihydroxy-5-(methylthio)pent-1-en-3-one. Reaction R07394. No gene is listed for this step.
Alternative to steps 8-9: 2,3-Diketo-5-methylthiopentyl-1-phosphate => 1,2-Dihydroxy-5-(methylthio)pent-1-en-3-one. 2,3-Diketo-5-methylthiopentyl-1-phosphate + H2O <=> 1,2-Dihydroxy-5-(methylthio)pent-1-en-3-one + Orthophosphate (R07395, EC 3.1.3.77). Catalysed by enolase-phosphatase E1: Hydth_1567.
Step 10: 1,2-Dihydroxy-5-(methylthio)pent-1-en-3-one => 4-Methylthio-2-oxobutanoic acid. 1,2-Dihydroxy-5-(methylthio)pent-1-en-3-one + Oxygen <=> 4-Methylthio-2-oxobutanoic acid + Formate (R07364, EC 1.13.11.54). Catalysed by 1,2-dihydroxy-3-keto-5-methylthiopentene dioxygenase: Hydth_1568.
Step 11: 4-Methylthio-2-oxobutanoic acid => L-Methionine. Reaction R07396 or R12507. No gene is listed for this step.

Reaction sequence 2 (genes listed for only part of it):
Step 1: L-Aspartate => 4-Phospho-L-aspartate. ATP + L-Aspartate <=> ADP + 4-Phospho-L-aspartate (R00480, EC 2.7.2.4). Catalysed by aspartate kinase: Hydth_0438.
Step 2: 4-Phospho-L-aspartate => L-Aspartate 4-semialdehyde. L-Aspartate 4-semialdehyde + Orthophosphate + NADP+ <=> 4-Phospho-L-aspartate + NADPH + H+ (R02291, EC 1.2.1.11). Catalysed by aspartate-semialdehyde dehydrogenase: Hydth_0588.
Step 3: L-Aspartate 4-semialdehyde <=> L-Homoserine. L-Homoserine + NAD+ <=> L-Aspartate 4-semialdehyde + NADH + H+ (R01773, EC 1.1.1.3). Catalysed by homoserine dehydrogenase: Hydth_0311. Alternatively: L-Homoserine + NADP+ <=> L-Aspartate 4-semialdehyde + NADPH + H+ (R01775, EC 1.1.1.3). Catalysed by homoserine dehydrogenase: Hydth_0311.
Step 4: L-Homoserine <=> O-Succinyl-L-homoserine. Reaction R01777. No gene is listed for this step.
Step 5: O-Succinyl-L-homoserine => L-Cystathionine. Reaction R03260. No gene is listed for this step.
Step 6: From the product of step 3: L-Homoserine => O-Phospho-L-homoserine. ATP + L-Homoserine <=> ADP + O-Phospho-L-homoserine (R01771, EC 2.7.1.39). Catalysed by homoserine kinase: Hydth_1461.
Step 7: O-Phospho-L-homoserine => L-Cystathionine. Reaction R13363. No gene is listed for this step.
Step 8: L-Cystathionine => L-Homocysteine. Reaction R01286. No gene is listed for this step.
Step 9: L-Homocysteine => L-Methionine. 5-Methyltetrahydropteroyltri-L-glutamate + L-Homocysteine <=> Tetrahydropteroyltri-L-glutamate + L-Methionine (R04405, EC 2.1.1.14). Catalysed by 5-methyltetrahydropteroyltriglutamate--homocysteine methyltransferase: Hydth_1074.

Further reactions:
S-Adenosyl-L-homocysteine => L-Homocysteine. S-Adenosyl-L-homocysteine + H2O <=> Adenosine + L-Homocysteine (R00192, EC 3.13.2.1). Catalysed by adenosylhomocysteinase: Hydth_0124.
5'-Methylthioadenosine => 5'-S-Methyl-5'-thioinosine. 5'-Methylthioadenosine + H2O <=> 5'-S-Methyl-5'-thioinosine + Ammonia (R09660, EC 3.5.4.31). Catalysed by 5-methylthioadenosine/S-adenosylhomocysteine deaminase: Hydth_0140.
5'-S-Methyl-5'-thioinosine => S-Methyl-5-thio-D-ribose 1-phosphate. 5'-S-Methyl-5'-thioinosine + Orthophosphate <=> Hypoxanthine + S-Methyl-5-thio-D-ribose 1-phosphate (R09668, EC 2.4.2.44). Catalysed by 5'-methylthioinosine phosphorylase: Hydth_1894.
1,2-Dihydroxy-5-(methylthio)pent-1-en-3-one => 3-(Methylthio)propanoate. 1,2-Dihydroxy-5-(methylthio)pent-1-en-3-one + Oxygen <=> 3-(Methylthio)propanoate + Formate + CO (R07363, EC 1.13.11.53). Catalysed by 1,2-dihydroxy-3-keto-5-methylthiopentene dioxygenase: Hydth_1568.
L-Aspartate 4-semialdehyde => L-Homocysteine. Hydrogen sulfide + L-Aspartate 4-semialdehyde + 2 Reduced ferredoxin + 2 H+ <=> L-Homocysteine + H2O + 2 Oxidized ferredoxin (R12505, EC 2.8.1.16). Catalysed by L-aspartate semialdehyde sulfurtransferase ferredoxin: Hydth_1588.
S-Inosyl-L-homocysteine => S-Adenosyl-L-homocysteine. S-Adenosyl-L-homocysteine + H2O <=> S-Inosyl-L-homocysteine + Ammonia (R00193, EC 3.5.4.28). Catalysed by 5-methylthioadenosine/S-adenosylhomocysteine deaminase: Hydth_0140.
2-Oxobutanoate <=> (S)-2-Aminobutanoate. (S)-2-Aminobutanoate + 2-Oxoglutarate <=> 2-Oxobutanoate + L-Glutamate (R10991, EC 2.6.1.42). Catalysed by branched-chain amino acid aminotransferase: Hydth_0233.
3-Sulfino-L-alanine => 3-Sulfinylpyruvate. 3-Sulfino-L-alanine + 2-Oxoglutarate <=> 3-Sulfinylpyruvate + L-Glutamate (R02619, EC 2.6.1.1). Catalysed by aspartate aminotransferase: Hydth_0009.
L-Cysteine <=> Mercaptopyruvate. L-Cysteine + 2-Oxoglutarate <=> Mercaptopyruvate + Glutamate (R00896, EC 2.6.1.1). Catalysed by aspartate aminotransferase: Hydth_0009.
L-Cysteate <=> 3-Sulfopyruvate. L-Cysteate + 2-Oxoglutarate <=> 3-Sulfopyruvate + L-Glutamate (R02433, EC 2.6.1.1). Catalysed by aspartate aminotransferase: Hydth_0009.
3-Phosphonooxypyruvate <=> 3-Phospho-D-glycerate. 3-Phospho-D-glycerate + NAD+ <=> 3-Phosphonooxypyruvate + NADH + H+ (R01513, EC 1.1.1.95). Catalysed by D-3-phosphoglycerate dehydrogenase / 2-oxoglutarate reductase: Hydth_1848.
O-Acetyl-L-serine => S-Sulfo-L-cysteine. O-Acetyl-L-serine + Thiosulfate <=> S-Sulfo-L-cysteine + Acetate (R03132, EC 2.5.1.144). Catalysed by S-sulfo-L-cysteine synthase (O-acetyl-L-serine-dependent): Hydth_0947.
(2R)-3-Sulfolactate <=> 3-Sulfopyruvate. (2R)-3-Sulfolactate + NAD+ <=> 3-Sulfopyruvate + NADH + H+ (R07136, EC 1.1.1.37). Catalysed by malate dehydrogenase: Hydth_0756.

The pathway described above: Cysteine and methionine metabolism - Hydrogenobacter thermophilus
KEGG pathway hte00270
Class: Metabolism > Amino acid metabolism

Cysteine and methionine are sulfur-containing amino acids. Cysteine is synthesized from serine through different pathways in different organism groups. In bacteria and plants, cysteine is converted from serine (via acetylserine) by transfer of hydrogen sulfide. In animals, methionine-derived homocysteine is used as sulfur source and its condensation product with serine (cystathionine) is converted to cysteine. Cysteine is metabolized to pyruvate in multiple routes. Methionine is an essential amino acid, which animals cannot synthesize. In bacteria and plants, methionine is synthesized from aspartate. S-Adenosylmethionine (SAM), synthesized from methionine and ATP, is a methyl group donor in many important transfer reactions including DNA methylation for regulation of gene expression. SAM may also be used to regenerate methionine in the methionine salvage pathway.
